IMP biosynthesis via de novo pathway in Phaeovulum veldkampii DSM 11550

Class: Purine metabolism. Proteins placed by automatic annotation (unreviewed entries).

Sub-pathway: IMP from 5-formamido-1-(5-phospho-D-ribosyl)imidazole-4-carboxamide
Step 1 of 1: IMP cyclohydrolase (EC 3.5.4.10); phosphoribosylaminoimidazolecarboxamide formyltransferase (EC 2.1.2.3). Genes: purH (C5F46_02665, A0A2T4JLM1)
  IMP + H2O = 5-formamido-1-(5-phospho-D-ribosyl)imidazole-4-carboxamide [RHEA:18445]
  (6R)-10-formyltetrahydrofolate + 5-amino-1-(5-phospho-beta-D-ribosyl)imidazole-4-carboxamide = 5-formamido-1-(5-phospho-D-ribosyl)imidazole-4-carboxamide + (6S)-5,6,7,8-tetrahydrofolate [RHEA:22192]

Sub-pathway: N(1)-(5-phospho-D-ribosyl)glycinamide from 5-phospho-alpha-D-ribose 1-diphosphate
Step 1 of 2: amidophosphoribosyltransferase (EC 2.4.2.14). Genes: purF (C5F46_05130, A0A2T4JKA4)
  5-phospho-beta-D-ribosylamine + L-glutamate + diphosphate = 5-phospho-alpha-D-ribose 1-diphosphate + L-glutamine + H2O [RHEA:14905]
Step 2 of 2: phosphoribosylamine--glycine ligase (EC 6.3.4.13). Genes: purD (C5F46_04450, A0A2T4JKK8)
  5-phospho-beta-D-ribosylamine + glycine + ATP = N(1)-(5-phospho-beta-D-ribosyl)glycinamide + ADP + phosphate + H(+) [RHEA:17453]

Sub-pathway: N(2)-formyl-N(1)-(5-phospho-D-ribosyl)glycinamide from N(1)-(5-phospho-D-ribosyl)glycinamide (10-formyl THF route)
Step 1 of 1: phosphoribosylglycinamide formyltransferase 1 (EC 2.1.2.2). Genes: purN (C5F46_09375, A0A2T4JHQ1)
  N(1)-(5-phospho-beta-D-ribosyl)glycinamide + (6R)-10-formyltetrahydrofolate = N(2)-formyl-N(1)-(5-phospho-beta-D-ribosyl)glycinamide + (6S)-5,6,7,8-tetrahydrofolate + H(+) [RHEA:15053]

Sub-pathway: 5-amino-1-(5-phospho-D-ribosyl)imidazole from N(2)-formyl-N(1)-(5-phospho-D-ribosyl)glycinamide
Step 1 of 2: phosphoribosylformylglycinamidine synthase (EC 6.3.5.3). Genes: purL (C5F46_01095, A0A2T4JMC5), purS (C5F46_00425, A0A2T4JMW7)
  N(2)-formyl-N(1)-(5-phospho-beta-D-ribosyl)glycinamide + L-glutamine + ATP + H2O = 2-formamido-N(1)-(5-O-phospho-beta-D-ribosyl)acetamidine + L-glutamate + ADP + phosphate + H(+) [RHEA:17129]
Step 1 of 2: phosphoribosylformylglycinamidine synthase (EC 6.3.5.3); glutaminase (EC 3.5.1.2). Genes: purQ (C5F46_00420, A0A2T4JMV8)
  N(2)-formyl-N(1)-(5-phospho-beta-D-ribosyl)glycinamide + L-glutamine + ATP + H2O = 2-formamido-N(1)-(5-O-phospho-beta-D-ribosyl)acetamidine + L-glutamate + ADP + phosphate + H(+) [RHEA:17129]
  L-glutamine + H2O = L-glutamate + NH4(+) [RHEA:15889]
Step 2 of 2: phosphoribosylformylglycinamidine cyclo-ligase (EC 6.3.3.1). Genes: purM (C5F46_09380, A0A2T4JHS7)
  2-formamido-N(1)-(5-O-phospho-beta-D-ribosyl)acetamidine + ATP = 5-amino-1-(5-phospho-beta-D-ribosyl)imidazole + ADP + phosphate + H(+) [RHEA:23032]

Sub-pathway: 5-amino-1-(5-phospho-D-ribosyl)imidazole-4-carboxylate from 5-amino-1-(5-phospho-D-ribosyl)imidazole (N5-CAIR route)
Step 1 of 2: 5-(carboxyamino)imidazole ribonucleotide synthase (EC 6.3.4.18). Genes: purK (C5F46_02195, A0A2T4JML3)
  5-amino-1-(5-phospho-beta-D-ribosyl)imidazole + hydrogencarbonate + ATP = 5-carboxyamino-1-(5-phospho-D-ribosyl)imidazole + ADP + phosphate + 2 H(+) [RHEA:19317]
Step 2 of 2: 5-(carboxyamino)imidazole ribonucleotide mutase (EC 5.4.99.18). Genes: purE (C5F46_02200, A0A2T4JM79)
  5-carboxyamino-1-(5-phospho-D-ribosyl)imidazole + H(+) = 5-amino-1-(5-phospho-D-ribosyl)imidazole-4-carboxylate [RHEA:13193]

Sub-pathway: 5-amino-1-(5-phospho-D-ribosyl)imidazole-4-carboxamide from 5-amino-1-(5-phospho-D-ribosyl)imidazole-4-carboxylate
Step 1 of 2: phosphoribosylaminoimidazolesuccinocarboxamide synthase (EC 6.3.2.6). Genes: purC (C5F46_00430, A0A2T4JN01)
  5-amino-1-(5-phospho-D-ribosyl)imidazole-4-carboxylate + L-aspartate + ATP = (2S)-2-[5-amino-1-(5-phospho-beta-D-ribosyl)imidazole-4-carboxamido]succinate + ADP + phosphate + 2 H(+) [RHEA:22628]
Step 2 of 2: adenylosuccinate lyase (EC 4.3.2.2). Genes: C5F46_03970 (A0A2T4JKW7)
  (2S)-2-[5-amino-1-(5-phospho-beta-D-ribosyl)imidazole-4-carboxamido]succinate = 5-amino-1-(5-phospho-beta-D-ribosyl)imidazole-4-carboxamide + fumarate [RHEA:23920]
  N(6)-(1,2-dicarboxyethyl)-AMP = fumarate + AMP [RHEA:16853]

Sub-pathway: formate from 10-formyl-5,6,7,8-tetrahydrofolate
Step 1 of 1: formyltetrahydrofolate deformylase (EC 3.5.1.10). Genes: purU (C5F46_00630, A0A2T4JN27)
  (6R)-10-formyltetrahydrofolate + H2O = (6S)-5,6,7,8-tetrahydrofolate + formate + H(+) [RHEA:19833]
